Organism: Chitinibacter fontanus. Proteins placed by automatic annotation (unreviewed entries).

Member: ribonucleoside-diphosphate reductase (EC 1.17.4.1). Genes: HZU75_01120 (A0A7D5Z842), HZU75_01140 (A0A7D5ZEE3)
  a 2'-deoxyribonucleoside 5'-diphosphate + [thioredoxin]-disulfide + H2O = a ribonucleoside 5'-diphosphate + [thioredoxin]-dithiol [RHEA:23252]

Pathway: DNA replication (genetic information processing) in Chitinibacter fontanus.
